Pathway: IgSF CAM signaling - Lytechinus pictus (painted urchin)
KEGG pathway lpic04517
Organism: Lytechinus pictus (painted urchin) (Eukaryotes > Animals > other Deuterostomes > Echinoderms)
Derived from the reference map by orthology, which does not show that the pathway is active here.

[Interactions and regulation (reference wiring, genes placed by orthology)]
  129257262 [NRCAM] binds 129257262 [NRCAM].
  129257262 [NRCAM] activates 129255468 [PLXNA] group (129255468 [PLXNA], 129255469 [PLXNA], 129256933 [PLXNA], 129257559 [PLXNA], 129257853 [PLXNA], 129257961 [PLXNA], 129257968 [PLXNA], 129279856 [PLXNA]) and 129281864 [ANK2].
  129281864 [ANK2] binds 129264214 [SPTBN1_4_5] group (129264214 [SPTBN1_4_5], 129264499 [SPTBN1_4_5], 129265421 [SPTBN1_4_5], 129278053 [SPTAN]).
  129279895 [FYN] group (129279895 [FYN], 129280386 [FYN], 129280453 [FYN], 129281046 [FYN]) activates 129257689 [RHOA]/129257690 [RHOA].
  129257877 [CNTN2] binds 129257262 [NRCAM].
  129279696 [PAK1] activates 129276788 [CDC42] and 129269261 [RAC1] group (129269261 [RAC1], 129269263 [RAC1], 129269548 [RAC1], 129270323 [RAC1], 129270324 [RAC1]).
  129269143 [PLCG1] activates D-myo-Inositol 1,4,5-trisphosphate.
  129258976 [AF6] activates 129256657 [RAP1A].
  129282282 [RAPGEF2] activates 129256657 [RAP1A].
  129272457 [SLIT1] binds 129266231 [ROBO1]/129267129 [ROBO1].
  129266231 [ROBO1]/129267129 [ROBO1] activates 129255476 [SRGAP] and 129277201 [ABL1].
  129266231 [ROBO1]/129267129 [ROBO1] inhibits 129264960 [AKT].
  129277201 [ABL1] inhibits 129262019 [CTNNB1] by phosphorylation.
  129255476 [SRGAP] inhibits 129276788 [CDC42] and 129257689 [RHOA]/129257690 [RHOA].
  129264960 [AKT] inhibits 129266312 [GSK3B] by phosphorylation.
  129266312 [GSK3B] inhibits 129262019 [CTNNB1] by phosphorylation.
  129255476 [SRGAP] inhibits the complex of 129269535 [MYH9s] + 129272368 [MYL12] group (129272368 [MYL12], 129272371 [MYL12], 129279793 [MYL12], 129280748 [MYL9], 129257752 [MYL6]).
  The complex of 129255543 [WASL] + 129265116 [PAK4]/129279696 [PAK1] activates 129269289 [ACTB_G1] group (129269289 [ACTB_G1], 129270340 [ACTB_G1], 129273445 [ACTB_G1], 129275224 [ACTB_G1], 129275225 [ACTB_G1], 129277895 [ACTB_G1], 129277896 [ACTB_G1], 129277897 [ACTB_G1], 129280707 [ACTB_G1]).
  129257877 [CNTN2] binds 129257877 [CNTN2].
  129257877 [CNTN2] activates 129280146 [EPB41L1_2_3].
  129280146 [EPB41L1_2_3] binds 129278053 [SPTAN].
  129266231 [ROBO1]/129267129 [ROBO1] activates 129276788 [CDC42] and 129254574 [PXN].
  129254574 [PXN] inhibits 129263637 [ARF6].
  129263637 [ARF6] activates 129269261 [RAC1] group.
  129276788 [CDC42] activates 129270421 [BAIAP2].
  129270421 [BAIAP2] indirectly activates 129269289 [ACTB_G1] group.
  129271072 [PTPRF] binds 129271072 [PTPRF].
  129271072 [PTPRF] activates 129268046 [PPFIA] and 129278615 [CASK].
  129268046 [PPFIA] activates 129255937 [ERC1], 129262435 [RIMS1] and 129257258 [GRIP].
  129266173 [NCAM]/129266328 [NCAM] binds 129257877 [CNTN2].
  129257262 [NRCAM] binds 129257877 [CNTN2].
  129255594 [CNTNAP2] activates 129257877 [CNTN2].
  129278588 [NCK2] indirectly activates 129255543 [WASL].
  129255543 [WASL] indirectly activates 129277589 [ARPC5] group (129277589 [ARPC5], 129278066 [ARPC5], 129255427 [ARPC4], 129255624 [ARPC4], 129254711 [ARPC3], 129269059 [ARPC1A_B], 129269073 [ARPC1A_B], 129262149 [ACTR3], 129265189 [ACTR2], 129275042 [ARPC2]).
  129277589 [ARPC5] group activates 129269289 [ACTB_G1] group.
  129257689 [RHOA] group (129257689 [RHOA], 129257690 [RHOA], 129269261 [RAC1], 129269263 [RAC1], 129269548 [RAC1], 129270323 [RAC1], 129270324 [RAC1]) indirectly activates 129254574 [PXN] and 129258247 [MYLK]/129258510 [MYLK].
  129257689 [RHOA] group activates 129259570 [RDX] and 129264609 [ACTN1_4].
  129264609 [ACTN1_4] binds 129269289 [ACTB_G1] group.
  129259570 [RDX] binds 129269289 [ACTB_G1] group.
  129270409 [PRKCB] indirectly activates 129256913 [P38], 129281988 [JNK] and 129255010 [ERK].
  129258976 [AF6] activates 129264609 [ACTN1_4], 129263388 [VCL]/129263391 [VCL] and 129276788 [CDC42].
  129264609 [ACTN1_4] activates 129269289 [ACTB_G1] group.
  129276788 [CDC42] indirectly activates 129261790 [IQGAP1].
  129256657 [RAP1A] indirectly activates 129261790 [IQGAP1].
  129263388 [VCL]/129263391 [VCL] activates 129269289 [ACTB_G1] group.
  129278615 [CASK] indirectly activates 129269289 [ACTB_G1] group.
  129258689 [MPP6] indirectly activates 129269289 [ACTB_G1] group.
  129279895 [FYN] group activates 129269143 [PLCG1] by phosphorylation.
  129269143 [PLCG1] indirectly activates Calcium cation.
  129269143 [PLCG1] indirectly activates 129255010 [ERK].
  129280146 [EPB41L1_2_3] indirectly activates 129269289 [ACTB_G1] group.
  129270264 [GRB2]/129278847 [GRB2] indirectly activates 129270766 [PIK3R1_2_3]/129275899 [PIK3CA_B_D]/129276385 [PIK3CA_B_D].
  129270766 [PIK3R1_2_3]/129275899 [PIK3CA_B_D]/129276385 [PIK3CA_B_D] indirectly activates 129264960 [AKT].
  129277247 [VAV] indirectly activates 129269143 [PLCG1].
  129270766 [PIK3R1_2_3]/129275899 [PIK3CA_B_D]/129276385 [PIK3CA_B_D] indirectly activates 129268967 [PDPK1]/129269623 [PDPK1].
  129268967 [PDPK1]/129269623 [PDPK1] indirectly activates 129264960 [AKT].

[Genes]
  129257262: neuronal cell adhesion molecule-like isoform X1 [K06756]
  129257877: contactin-2-like [K06760]
  129281864: LOW QUALITY PROTEIN: ankyrin-2-like [K09255]
  129278053: spectrin alpha chain, non-erythrocytic 1-like [K06114]
  129264214: spectrin beta chain, non-erythrocytic 5-like [K06115]
  129264499: LOW QUALITY PROTEIN: spectrin beta chain, non-erythrocytic 5-like [K06115]
  129265421: spectrin beta chain, non-erythrocytic 1-like [K06115]
  129269289: actin, cytoplasmic A3a-like [K05692]
  129270340: actin, muscle [K05692]
  129273445: actin, cytoskeletal [K05692]
  129275224: actin, cytoplasmic-like [K05692]
  129275225: actin, cytoplasmic-like [K05692]
  129277895: actin, cytoskeletal 1A-like [K05692]
  129277896: actin, cytoskeletal 1A [K05692]
  129277897: actin CyI, cytoplasmic [K05692]
  129280707: actin CyI, cytoplasmic-like [K05692]
  129255468: LOW QUALITY PROTEIN: plexin-A4-like [K06820]
  129255469: plexin-A4-like [K06820]
  129256933: plexin-A4-like [K06820]
  129257559: plexin-A2-like isoform X1 [K06820]
  129257853: plexin-A2-like [K06820]
  129257961: LOW QUALITY PROTEIN: plexin-A4-like [K06820]
  129257968: plexin-A2-like [K06820]
  129279856: plexin-B1-like [K06820]
  129257044: tubulin alpha chain, testis-specific [K07374]
  129258696: tubulin alpha-1 chain-like [K07374]
  129258712: tubulin alpha-1 chain-like [K07374]
  129258713: tubulin alpha-1 chain-like [K07374]
  129258715: tubulin alpha-1A chain-like [K07374]
  129258716: tubulin alpha-2/alpha-4 chain-like [K07374]
  129258838: tubulin alpha chain-like isoform X1 [K07374]
  129258840: tubulin alpha-1D chain-like [K07374]
  129258841: tubulin alpha-1D chain [K07374]
  129258842: tubulin alpha-1 chain-like [K07374]
  129258843: tubulin alpha-1 chain-like [K07374]
  129258844: tubulin alpha-1 chain-like [K07374]
  129258847: tubulin alpha-1D chain [K07374]
  129258850: tubulin alpha-1 chain [K07374]
  129258851: tubulin alpha-2/alpha-4 chain-like [K07374]
  129258857: tubulin alpha-1 chain-like [K07374]
  129258858: tubulin alpha-1D chain-like [K07374]
  129258859: tubulin alpha-1C chain-like [K07374]
  129259168: tubulin alpha-3 chain-like [K07374]
  129259176: tubulin alpha-1 chain-like [K07374]
  129259560: tubulin alpha-8 chain-like [K07374]
  129259655: tubulin alpha-2 chain-like [K07374]
  129266198: tubulin alpha-1 chain-like [K07374]
  129266199: tubulin alpha-1 chain-like [K07374]
  129281328: tubulin alpha-3 chain-like [K07374]
  129254066: tubulin beta chain [K07375]
  129254067: tubulin beta chain-like [K07375]
  129254068: tubulin beta chain-like [K07375]
  129254071: tubulin beta chain-like [K07375]
  129262559: tubulin beta chain-like [K07375]
  129276598: tubulin beta chain-like [K07375]
  129276599: tubulin beta chain-like [K07375]
  129276601: tubulin beta chain-like [K07375]
  129276602: tubulin beta chain-like [K07375]
  129276603: tubulin beta-4B chain-like [K07375]
  129276604: tubulin beta chain-like [K07375]
  129276605: tubulin beta chain-like [K07375]
  129276635: tubulin beta-4B chain-like [K07375]
  129280146: band 4.1-like protein 3 [K23961]
  129279895: tyrosine-protein kinase SRK2-like [K05703; EC 2.7.10.2]
  129280386: tyrosine-protein kinase fyna-like [K05703; EC 2.7.10.2]
  129280453: tyrosine-protein kinase fyna-like [K05703; EC 2.7.10.2]
  129281046: tyrosine-protein kinase SRK2-like [K05703; EC 2.7.10.2]
  129266173: neural cell adhesion molecule 1-like [K06491]
  129266328: fasciclin-2-like [K06491]
  129255594: neurexin-4-like [K07380]
  129254403: dynein light chain LC6, flagellar outer arm [K10418]
  129254432: dynein light chain 2, cytoplasmic-like [K10418]
  129254692: dynein light chain LC6, flagellar outer arm-like [K10418]
  129254693: dynein light chain 2, cytoplasmic-like [K10418]
  129254694: dynein light chain 1, cytoplasmic [K10418]
  129254695: dynein light chain LC6, flagellar outer arm-like [K10418]
  129254696: dynein light chain 2, cytoplasmic-like [K10418]
  129254697: dynein light chain LC6, flagellar outer arm-like [K10418]
  129263672: dynein light chain 2, cytoplasmic-like [K10418]
  129263673: dynein light chain 2, cytoplasmic-like [K10418]
  129271033: dynein light chain 1, cytoplasmic-like [K10418]
  129271036: dynein light chain LC6, flagellar outer arm-like [K10418]
  129271037: dynein light chain 1, cytoplasmic-like [K10418]
  129271038: dynein light chain 1, cytoplasmic-like [K10418]
  129271039: dynein light chain LC6, flagellar outer arm-like [K10418]
  129272804: dynein light chain LC6, flagellar outer arm [K10418]
  129273035: dynein light chain 2, cytoplasmic-like [K10418]
  129269211: netrin-1-like [K06843]
  129257689: rho-related GTP-binding protein RhoA-B-like [K04513]
  129257690: ras-like GTP-binding protein RHO [K04513]
  129279696: serine/threonine-protein kinase PAK 3-like [K04409; EC 2.7.11.1]
  129276788: cdc42 homolog [K04393]
  129269261: ras-related protein Rac1-like [K04392]
  129269263: ras-related C3 botulinum toxin substrate 1-like [K04392]
  129269548: ras-related C3 botulinum toxin substrate 1-like [K04392]
  129270323: LOW QUALITY PROTEIN: ras-related C3 botulinum toxin substrate 1-like [K04392]
  129270324: ras-related protein Rac1-like [K04392]
  129269143: 1-phosphatidylinositol 4,5-bisphosphate phosphodiesterase gamma-1-like [K01116; EC 3.1.4.11]
  129276374: LOW QUALITY PROTEIN: tyrosine-protein phosphatase non-receptor type 11-like [K07293; EC 3.1.3.48]
  129276375: LOW QUALITY PROTEIN: tyrosine-protein phosphatase corkscrew-like [K07293; EC 3.1.3.48]
  129272457: slit homolog 1 protein-like [K06838]
  129266231: protein sax-3-like [K06753]
  129267129: protein sax-3-like [K06753]
  129255476: SLIT-ROBO Rho GTPase-activating protein 1-like [K07526]
  129277201: tyrosine-protein kinase ABL1-like [K06619; EC 2.7.10.2]
  129264960: RAC-alpha serine/threonine-protein kinase-like [K04456; EC 2.7.11.1]
  129266312: glycogen synthase kinase-3 beta-like isoform X1 [K03083; EC 2.7.11.26]
  129262019: catenin beta [K02105]
  129281017: CDK5 and ABL1 enzyme substrate 2-like [K28621]
  129255543: actin nucleation-promoting factor WASL-like [K23612]
  129265116: serine/threonine-protein kinase PAK 4-like [K05734; EC 2.7.11.1]
  129269535: myosin-10-like [K10352]
  129280748: myosin regulatory light polypeptide 9-like isoform X1 [K12755]
  129272368: myosin regulatory light chain 12A-like [K12757]
  129272371: myosin regulatory light chain 12A-like [K12757]
  129279793: myosin regulatory light chain 12A-like [K12757]
  129257752: myosin-2 essential light chain-like [K12751]
  129270421: brain-specific angiogenesis inhibitor 1-associated protein 2-like [K05627]
  129254574: leupaxin-like isoform X1 [K05760]
  129263637: ADP-ribosylation factor 6 [K07941]
  129259661: short transient receptor potential channel 7-like isoform X1 [K04969]
  129263430: short transient receptor potential channel 7-like [K04969]
  129267320: short transient receptor potential channel 7-like [K04969]
  129257070: tight junction protein ZO-1-like isoform X1 [K05701]
  129278588: cytoplasmic protein NCK2-like [K19862]
  129265189: actin-related protein 2-A [K17260]
  129262149: actin-related protein 3 [K18584]
  129269059: actin-related protein 2/3 complex subunit 1A-like [K05757]
  129269073: actin-related protein 2/3 complex subunit 1A-A-like [K05757]
  129275042: actin-related protein 2/3 complex subunit 2-like [K05758]
  129254711: actin-related protein 2/3 complex subunit 3-B-like [K05756]
  129255427: actin-related protein 2/3 complex subunit 4 [K05755]
  129255624: actin-related protein 2/3 complex subunit 4-like [K05755]
  129277589: actin-related protein 2/3 complex subunit 5-like [K05754]
  129278066: actin-related protein 2/3 complex subunit 5-C-like [K05754]
  129273975: partitioning defective 3 homolog [K04237]
  129255080: partitioning defective protein 6-like [K06093]
  129276682: protein kinase C iota type-like isoform X1 [K06069; EC 2.7.11.13]
  129278615: peripheral plasma membrane protein CASK-like isoform X1 [K06103; EC 2.7.11.1]
  129270409: protein kinase C [K19662; EC 2.7.11.13]
  129256913: mitogen-activated protein kinase 14-like [K04441; EC 2.7.11.24]
  129281988: stress-activated protein kinase JNK-like isoform X1 [K04440; EC 2.7.11.24]
  129255010: mitogen-activated protein kinase 3-like [K04371; EC 2.7.11.24]
  129258247: myosin light chain kinase, smooth muscle-like [K00907; EC 2.7.11.18]
  129258510: myosin light chain kinase, smooth muscle-like [K00907; EC 2.7.11.18]
  129259570: moesin [K05762]
  129264609: alpha-actinin-like isoform X1 [K05699]
  129262318: LOW QUALITY PROTEIN: ras GTPase-activating protein 1-like [K04352]
  129261962: tyrosine-protein kinase CSK-like [K05728; EC 2.7.10.4]
  129262357: tyrosine-protein kinase CSK-like [K05728; EC 2.7.10.4]
  129275899: phosphatidylinositol 4,5-bisphosphate 3-kinase catalytic subunit beta isoform-like [K00922; EC 2.7.1.153]
  129276385: phosphatidylinositol 4,5-bisphosphate 3-kinase catalytic subunit alpha isoform-like [K00922; EC 2.7.1.153]
  129270766: phosphatidylinositol 3-kinase regulatory subunit alpha-like [K02649]
  129270264: growth factor receptor-bound protein 2-like [K04364]
  129278847: growth factor receptor-bound protein 2-like [K04364]
  129268967: 3-phosphoinositide-dependent protein kinase 1-like [K06276; EC 2.7.11.1]
  129269623: 3-phosphoinositide-dependent protein kinase 1-like [K06276; EC 2.7.11.1]
  129273988: integrin beta-1-B-like [K05719]
  129275192: integrin beta-1-A-like [K05719]
  129275194: integrin beta-1-like [K05719]
  129275218: integrin beta-1-B-like [K05719]
  129258976: afadin-like isoform X1 [K05702]
  129282282: rap guanine nucleotide exchange factor 2-like isoform X1 [K08018]
  129256657: ras-related protein Rap-1A-like [K04353]
  129271072: tyrosine-protein phosphatase Lar-like [K05695; EC 3.1.3.48]
  129279102: neuroligin-4, X-linked-like isoform X1 [K07378]
  129268046: liprin-alpha-1-like [K26226]
  129255937: ELKS/Rab6-interacting/CAST family member 1-like [K16072]
  129262435: regulating synaptic membrane exocytosis protein 3-like isoform X1 [K15291]
  129257258: glutamate receptor-interacting protein 2-like [K20251]
  129253886: protein MTSS 1-like [K20128]
  129263388: vinculin-like [K05700]
  129263391: vinculin-like [K05700]
  129261790: ras GTPase-activating-like protein IQGAP1 [K16848]
  129258528: cell adhesion molecule 4-like [K06783]
  129258689: LOW QUALITY PROTEIN: protein PALS2-like [K28619]
  129277247: guanine nucleotide exchange factor VAV2-like [K05730]
  129261697: dual specificity mitogen-activated protein kinase kinase 1-like [K04369; EC 2.7.12.2]
  129267741: TNF receptor-associated factor 6-A-like [K03175; EC 2.3.2.27]
  129270342: TNF receptor-associated factor 6-like [K03175; EC 2.3.2.27]
